L-threonine biosynthesis in Oliverpabstia intestinalis

Class: Amino-acid biosynthesis. Proteins placed by automatic annotation (unreviewed entries).

Sub-pathway: L-threonine from L-aspartate
Step 1 of 5: aspartate kinase (EC 2.7.2.4). Genes: FYJ57_08965 (A0A7X2P3I5), FYJ57_11490 (A0A7X2P4E9)
  L-aspartate + ATP = 4-phospho-L-aspartate + ADP [RHEA:23776]
Step 3 of 5: homoserine dehydrogenase (EC 1.1.1.3). Genes: FYJ57_11485 (A0A7X2P4G1), FYJ57_10155 (A0A7X2P500)
  L-homoserine + NADP(+) = L-aspartate 4-semialdehyde + NADPH + H(+) [RHEA:15761]
